Organism: Tripterygium wilfordii
Source: MapMan bin assignment (PLAZA 5.0)

Genes assigned to this bin (2):
- TWI36G0846
- TWI18G0212

MapMan bin: Protein homeostasis > protein quality control > ER Quality Control (ERQC) machinery > BiP chaperone system > ERdj3B-BiP-SDF2 chaperone complex > co-chaperone component ERdj3a
Identifier: 19.1.1.2.1.2
Parent bin: Protein homeostasis > protein quality control > ER Quality Control (ERQC) machinery > BiP chaperone system > ERdj3B-BiP-SDF2 chaperone complex
